EMBL GEMs Pseudomonas lutea DSM 17257: NAD Metabolism
Organism: Pseudomonas lutea DSM 17257
4 reactions and 2 genes.
The model file names no subsystems; reactions are grouped by the subsystem or pathway that their identifiers have in BiGG, VMH, KEGG or MetaCyc, so a group may be only a fragment of its pathway.

1. Nicotinate-mononucleotide adenylyltransferase, EC 6.3.5.1
   ATP + Deamino-NAD+ + L-Glutamine + H2O -> AMP + L-Glutamate + H+ + NAD+ + Diphosphate  (cytosol)
   Genes: WP_037015678.1

2. Nicotinamide ribonucleotide phosphohydrolase, EC 3.1.3.5
   H2O + NMN -> Phosphate + N Ribosylnicotinamide C11H15N2O5  (cytosol)
   Genes: WP_052075158.1

3. Nicotinate D-ribonucleotide synthase (ATP), EC 2.7.1.173
   ATP + Nicotinate D-ribonucleoside -> ADP + H+ + Nicotinate D-ribonucleotide  (cytosol)
   Genes: WP_052075158.1

4. 5'-nucleotidase, EC 3.1.3.5
   H2O + Nicotinate D-ribonucleotide -> Phosphate + Nicotinate D-ribonucleoside  (cytosol)